N(7)-methylguanine-tRNA biosynthesis in Metabacillus litoralis

Class: tRNA modification. Proteins placed by automatic annotation (unreviewed entries).

Member: tRNA (guanine(46)-N(7))-methyltransferase (EC 2.1.1.33). Genes: trmB (A6K24_14910, A0A179T8M6), trmB (FS935_14485, A0A5C6VXN5)
  guanosine(46) in tRNA + S-adenosyl-L-methionine = N(7)-methylguanosine(46) in tRNA + S-adenosyl-L-homocysteine [RHEA:42708]
